Organism: Rattus norvegicus (translated from human by orthology)

Regulation collected from pathway and interaction resources:
1. A0A0G2JSI8 regulates transcription of [this gene product] [HTRIdb; PMID 20610535]
2. Foxp3 regulates transcription of [this gene product] [HTRIdb; PMID 20554955]
3. Binding partners, no direction known: A0A8I6AVF1 [HuRI, IntAct; PMID 25416956, 32296183]; LOC120099768 [HuRI, IntAct; PMID 25416956, 32296183]; Sult2a1 [HuRI, IntAct; PMID 25416956, 32296183]; Sult2a2 [HuRI, IntAct; PMID 25416956, 32296183]; Sult2b1 [HINT, HuRI, IntAct; PMID 25910212, 25416956, 32296183]

Target: Sult1b1
Identifier: P52847
Protein name: Sulfotransferase 1B1